Type VI secretion system in Aeromonas salmonicida sub salmonicida A449

Genome GCF_000196395.1 (Gammaproteobacteria); 15 of 25 orthologous groups present.

- TssA, Type VI secretion system cap component TssA/VasJ/EvfE, contains ImpA_N domain (COG3515): ASA_RS12300 (WP_005310710.1, 478 aa), ASA_RS25770 (WP_227534433.1, 1403 aa)
- TssB, Type VI secretion system sheath component TssB/VipA/Hcp2 (COG3516): ASA_RS12370 (WP_005310687.1, 167 aa)
- TssD, Type VI secretion system tube protein TssD/Hcp (COG3157): ASA_RS22280 (WP_256637844.1, 142 aa)
- TssE, Type VI secretion system baseplate component TssE (COG3518): ASA_RS12360 (WP_011898822.1, 143 aa)
- TssF, Type VI secretion system baseplate component TssF/VasA (COG3519): ASA_RS12355 (WP_005310691.1, 588 aa)
- TssG, Type VI secretion system baseplate component TssG (COG3520): ASA_RS12350 (WP_005310693.1, 334 aa)
- TssI, Type VI secretion system spike component VgrG/TssI (COG3501): ASA_RS22130 (WP_011899342.1, 680 aa)
- TssJ, Type VI secretion system outer membrane lipoprotein TssJ/VasD/EvfM/SciN (COG3521): ASA_RS12340 (WP_005310697.1, 171 aa)
- TssK, Type VI secretion system baseplate component TssK/ImpJ/VasE (COG3522): ASA_RS12335 (WP_005310700.1, 444 aa)
- TssL, Type VI secretion system membrane component TssL/VasF/DotU (COG3455): ASA_RS12330 (WP_005310702.1, 259 aa)
- TssM, Type VI secretion system membrane component TssM/ImcF/VasK (COG3523): ASA_RS25275 (WP_162096736.1, 230 aa), ASA_RS25770 (WP_227534433.1, 1403 aa)
- Fha1, Type VI secretion system component, contains N-terminal FHA domain (COG3456): ASA_RS12345 (WP_005310695.1, 407 aa)
- PAAR, Type VI secretion system tip component, contains N-terminal Pro-Ala-Ala-Arg (PAAR) domain (COG4104): ASA_RS12290 (WP_005310714.1, 95 aa), ASA_RS22135 (WP_011899343.1, 95 aa), ASA_RS23460 (WP_005321565.1, 531 aa), ASA_RS25735 (WP_011898567.1, 343 aa), ASA_RS25900 (WP_011899148.1, 347 aa)
- TagO, Type VI secretion system-associated protein TagO/VasI/EvfG (COG6040): ASA_RS12315 (WP_005310708.1, 201 aa)
- VasL, Type VI secretion system-associated protein VasL/EvfB (COG6041): ASA_RS12300 (WP_005310710.1, 478 aa)
Not found in this genome: TssC (COG3517), TssN (COG6047), TssO (COG6048), TagF (COG3913), TagJ (COG4455), Tai4 (COG6045), Tsi6 (COG6042), Tsi6 (COG6043), TsiV (COG6046), Tae4 (COG6044)
